# Two-component system - Candidatus Liberibacter asiaticus psy62
KEGG pathway las02020
Organism: Candidatus Liberibacter asiaticus psy62 (Prokaryotes > Bacteria > Alphaproteobacteria > Liberibacter)
Genes are placed on KEGG's reference pathway by orthology. The organism may not use every step.
Class: Environmental Information Processing > Signal transduction

Two-component signal transduction systems enable bacteria to sense, respond, and adapt to changes in their environment or in their intracellular state. Each two-component system consists of a sensor protein-histidine kinase (HK) and a response regulator (RR). In the prototypical two-component pathway, the sensor HK phosphorylates its own conserved His residue in response to a signal(s) in the environment. Subsequently, the phosphoryl group of HK is transferred onto a specific Asp residue on the RR. The activated RR can then effect changes in cellular physiology, often by regulating gene expression. Two-component pathways thus often enable cells to sense and respond to stimuli by inducing changes in transcription.

## Interactions and regulation (reference wiring, genes placed by orthology)
- CLIBASIA_01805 [divK] activates CLIBASIA_02940 [pleC]/CLIBASIA_04010 [pleC].
- CLIBASIA_01805 [divK] indirectly inhibits CLIBASIA_01675 [cckA].
- CLIBASIA_01675 [cckA] activates CLIBASIA_03940 [chpT] by phosphorylation.
- CLIBASIA_03940 [chpT] inhibits CLIBASIA_00985 [cpdR] by phosphorylation.
- CLIBASIA_03940 [chpT] activates ctrA by phosphorylation.

## Genes
- CLIBASIA_02970: putative phosphate-binding periplasmic protein [K02040]
- CLIBASIA_02935: serine protease DO-like protease [K04771; EC 3.4.21.107]
- CLIBASIA_02090: flagellin domain-containing protein [K02406]
- motA (CLIBASIA_02865): flagellar motor protein MotA [K02556]
- dnaA (CLIBASIA_02570): chromosomal replication initiation protein [K02313]
- CLIBASIA_03085: hypothetical protein [K02651]
- CLIBASIA_03095: hypothetical protein [K02651]
- CLIBASIA_03100: hypothetical protein [K02651]
- CLIBASIA_03105: Flp/Fap pilin component [K02651]
- CLIBASIA_03110: hypothetical protein [K02651]
- CLIBASIA_03115: hypothetical protein [K02651]
- CLIBASIA_03075: pilus assembly protein [K02279]
- CLIBASIA_03070: putative pilus assembly protein [K02280]
- CLIBASIA_03060: response regulator receiver protein [K02282]
- CLIBASIA_03055: component of type IV pilus [K02283; EC 7.4.2.8]
- CLIBASIA_03045: pilus assembly protein [K12510]
- CLIBASIA_03040: pilus component protein [K12511]
- glnA (CLIBASIA_00340): glutamine synthetase protein [K01915; EC 6.3.1.2]
- glnA (CLIBASIA_01950): putative glutamine synthetase [K01915; EC 6.3.1.2]
- CLIBASIA_01360: C4-dicarboxylate transporter DctA [K11103]
- CLIBASIA_03945: probable two-component response regulator protein [K03413]
- CLIBASIA_02940: putative two-component sensor histidine kinase transcriptional regulatory protein [K07716; EC 2.7.13.3]
- CLIBASIA_04010: two-component sensor histidine kinase protein [K07716; EC 2.7.13.3]
- CLIBASIA_01805: two component response regulator [K11443]
- CLIBASIA_01675: two-component sensor histidine kinase/response regulator hybrid protein [K13587; EC 2.7.13.3]
- CLIBASIA_03940: hypothetical protein [K13588]
- ctrA (CLIBASIA_03950): two component response regulator [K13584]
- CLIBASIA_00985: response regulator receiver protein [K13589]
- glsA (CLIBASIA_00345): glutaminase [K01425; EC 3.5.1.2]
